Organism: Brachypodium distachyon
Source: MapMan bin assignment (PLAZA 5.0)

Genes assigned to this bin (1):
- LOC100842454 (mediator of RNA polymerase II transcription subunit 32)

MapMan bin: RNA biosynthesis > RNA polymerase II-dependent transcription > transcription co-activation > MEDIATOR complex > tail module > component MED2/MED29/MED32
Identifier: 15.3.4.4.3.1
Parent bin: RNA biosynthesis > RNA polymerase II-dependent transcription > transcription co-activation > MEDIATOR complex > tail module
